One subsystem of Lelliottia_amnigena_S22_bc22__testmultiplegenomes_RAST_fbamodel_SEED_model (TheMEMOLab/SalmonMicrobialGenomeAtlas_SMGA), a genome-scale metabolic model of Lelliottia amnigena: 6 reactions and 6 genes.
The model file names no subsystems; reactions are grouped by the subsystem or pathway that their identifiers have in BiGG, VMH, KEGG or MetaCyc, so a group may be only a fragment of its pathway.

1. ATP:D-glucose 6-phosphotransferase, EC 2.7.1.1, 2.7.1.2
   ATP + D-Glucose <=> ADP + H+ + D-glucose-6-phosphate  (cytosol_0)
   Genes: Lelliottia_amnigena_S22_bc22__testmultiplegenomes.RAST.CDS.3816

2. dTTP:alpha-D-glucose-1-phosphate thymidylyltransferase, EC 2.7.7.24
   Glucose-1-phosphate + TTP => PPi + dTDPglucose  (cytosol_0)
   Genes: Lelliottia_amnigena_S22_bc22__testmultiplegenomes.RAST.CDS.4102

3. dTDPglucose 4,6-hydro-lyase, EC 4.2.1.46
   dTDPglucose => H2O + dTDP-4-oxo-6-deoxy-D-glucose  (cytosol_0)
   Genes: Lelliottia_amnigena_S22_bc22__testmultiplegenomes.RAST.CDS.4100

4. dTDP-4-dehydro-6-deoxy-D-glucose 3,5-epimerase, EC 5.1.3.13
   dTDP-4-oxo-6-deoxy-D-glucose <=> dTDP-4-oxo-L-rhamnose  (cytosol_0)
   Genes: Lelliottia_amnigena_S22_bc22__testmultiplegenomes.RAST.CDS.4103

5. dTDP-6-deoxy-L-mannose:NADP+ 4-oxidoreductase, EC 1.1.1.133
   NADP + dTDP-rhamnose <=> NADPH + H+ + dTDP-4-oxo-L-rhamnose  (cytosol_0)
   Genes: Lelliottia_amnigena_S22_bc22__testmultiplegenomes.RAST.CDS.4101

6. 1D myo Inositol 3 phosphate phosphohydrolase, EC 3.1.3.25
   H2O + Inositol 3-phosphate => Phosphate + L-Inositol  (cytosol_0)
   Genes: Lelliottia_amnigena_S22_bc22__testmultiplegenomes.RAST.CDS.3690

Subsystem: Streptomycin biosynthesis